Serine biosynthesis in Loktanella salsilacus 1A07899

Genome GCF_024206795.1 (Alphaproteobacteria); 4 of 4 orthologous groups present.

- SerA, Phosphoglycerate dehydrogenase (COG0111; EC 1.1.1.95): KBW81_RS02330 (WP_254248180.1, 310 aa), KBW81_RS15305 (WP_090186048.1, 531 aa)
- SerC, Phosphoserine aminotransferase (COG1932; EC 2.6.1.52): KBW81_RS15310 (WP_090186044.1, 379 aa)
- SerB, Phosphoserine phosphatase (COG0560; EC 3.1.3.3): KBW81_RS16345 (WP_254247904.1, 289 aa)
- GlyA, Glycine/serine hydroxymethyltransferase (COG0112; EC 2.1.2.1): KBW81_RS11315 (WP_090189137.1, 431 aa)
